Peptidoglycan biosynthesis in Paramuribaculum intestinale

Class: Cell wall biogenesis. Proteins placed by automatic annotation (unreviewed entries).

Member: D-alanine--D-alanine ligase (EC 6.3.2.4). Genes: ddl (C5O25_02475, A0A2V1J1Q8)
  2 D-alanine + ATP = D-alanyl-D-alanine + ADP + phosphate + H(+) [RHEA:11224]
Member: UDP-N-acetylmuramate dehydrogenase (EC 1.3.1.98). Genes: murB (C5O25_02830, A0A2V1IV68)
  UDP-N-acetyl-alpha-D-muramate + NADP(+) = UDP-N-acetyl-3-O-(1-carboxyvinyl)-alpha-D-glucosamine + NADPH + H(+) [RHEA:12248]
Member: glutamate racemase (EC 5.1.1.3). Genes: murI (C5O25_03235, A0A2V1IVP1)
  L-glutamate = D-glutamate [RHEA:12813]
Member: UDP-N-acetylmuramoyl-L-alanine--D-glutamate ligase (EC 6.3.2.9). Genes: murD (C5O25_10080, A0A2V1IV20)
  UDP-N-acetyl-alpha-D-muramoyl-L-alanine + D-glutamate + ATP = UDP-N-acetyl-alpha-D-muramoyl-L-alanyl-D-glutamate + ADP + phosphate + H(+) [RHEA:16429]
Member: UDP-N-acetylglucosamine 1-carboxyvinyltransferase (EC 2.5.1.7). Genes: murA (C5O25_02825, A0A2V1J251)
  phosphoenolpyruvate + UDP-N-acetyl-alpha-D-glucosamine = UDP-N-acetyl-3-O-(1-carboxyvinyl)-alpha-D-glucosamine + phosphate [RHEA:18681]
Member: UDP-N-acetylmuramoyl-L-alanyl-D-glutamate--2,6-diaminopimelate ligase (EC 6.3.2.13). Genes: murE (C5O25_10070, A0A2V1IPV2)
  UDP-N-acetyl-alpha-D-muramoyl-L-alanyl-D-glutamate + meso-2,6-diaminopimelate + ATP = UDP-N-acetyl-alpha-D-muramoyl-L-alanyl-gamma-D-glutamyl-meso-2,6-diaminopimelate + ADP + phosphate + H(+) [RHEA:23676]
Member: phospho-N-acetylmuramoyl-pentapeptide-transferase (EC 2.7.8.13). Genes: mraY (C5O25_10075, A0A2V1IVP0)
  UDP-N-acetyl-alpha-D-muramoyl-L-alanyl-gamma-D-glutamyl-meso-2,6-diaminopimeloyl-D-alanyl-D-alanine + di-trans,octa-cis-undecaprenyl phosphate = di-trans,octa-cis-undecaprenyl diphospho-N-acetyl-alpha-D-muramoyl-L-alanyl-D-glutamyl-meso-2,6-diaminopimeloyl-D-alanyl-D-alanine + UMP [RHEA:28386]
Member: undecaprenyldiphospho-muramoylpentapeptide beta-N-acetylglucosaminyltransferase (EC 2.4.1.227). Genes: murG (C5O25_10090, A0A2V1ITM8)
  di-trans,octa-cis-undecaprenyl diphospho-N-acetyl-alpha-D-muramoyl-L-alanyl-D-glutamyl-meso-2,6-diaminopimeloyl-D-alanyl-D-alanine + UDP-N-acetyl-alpha-D-glucosamine = di-trans,octa-cis-undecaprenyl diphospho-[N-acetyl-alpha-D-glucosaminyl-(1->4)]-N-acetyl-alpha-D-muramoyl-L-alanyl-D-glutamyl-meso-2,6-diaminopimeloyl-D-alanyl-D-alanine + UDP + H(+) [RHEA:31227]
